Lelliottia_amnigena_S3_bc3__testmultiplegenomes_RAST_fbamodel_SEED_model (TheMEMOLab/SalmonMicrobialGenomeAtlas_SMGA): Streptomycin biosynthesis
Organism: Lelliottia amnigena
6 reactions and 7 genes.
The model file names no subsystems; reactions are grouped by the subsystem or pathway that their identifiers have in BiGG, VMH, KEGG or MetaCyc, so a group may be only a fragment of its pathway.

1. ATP:D-glucose 6-phosphotransferase, EC 2.7.1.1, 2.7.1.2
   ATP + D-Glucose <=> ADP + H+ + D-glucose-6-phosphate  (cytosol_0)
   Genes: Lelliottia_amnigena_S3_bc3__testmultiplegenomes.RAST.CDS.1103

2. dTTP:alpha-D-glucose-1-phosphate thymidylyltransferase, EC 2.7.7.24
   Glucose-1-phosphate + TTP => PPi + dTDPglucose  (cytosol_0)
   Genes: Lelliottia_amnigena_S3_bc3__testmultiplegenomes.RAST.CDS.809 or Lelliottia_amnigena_S3_bc3__testmultiplegenomes.RAST.CDS.810

3. dTDPglucose 4,6-hydro-lyase, EC 4.2.1.46
   dTDPglucose => H2O + dTDP-4-oxo-6-deoxy-D-glucose  (cytosol_0)
   Genes: Lelliottia_amnigena_S3_bc3__testmultiplegenomes.RAST.CDS.812

4. dTDP-4-dehydro-6-deoxy-D-glucose 3,5-epimerase, EC 5.1.3.13
   dTDP-4-oxo-6-deoxy-D-glucose <=> dTDP-4-oxo-L-rhamnose  (cytosol_0)
   Genes: Lelliottia_amnigena_S3_bc3__testmultiplegenomes.RAST.CDS.808

5. dTDP-6-deoxy-L-mannose:NADP+ 4-oxidoreductase, EC 1.1.1.133
   NADP + dTDP-rhamnose <=> NADPH + H+ + dTDP-4-oxo-L-rhamnose  (cytosol_0)
   Genes: Lelliottia_amnigena_S3_bc3__testmultiplegenomes.RAST.CDS.811

6. 1D myo Inositol 3 phosphate phosphohydrolase, EC 3.1.3.25
   H2O + Inositol 3-phosphate => Phosphate + L-Inositol  (cytosol_0)
   Genes: Lelliottia_amnigena_S3_bc3__testmultiplegenomes.RAST.CDS.1228